One subsystem of YL32 (AGStecher/OMM12-Resource), a genome-scale metabolic model of Enterocloster clostridioformis: 5 reactions and 3 genes.

- Neu5Ac ⇌ Pyruvate + N-Acetyl-D-mannosamine in the cytosol. N-Acetylneuraminate pyruvate-lyase (N-acetyl-D-mannosamine-forming) (EC 4.1.3.3), encoded by QQQ98668_1 or QQQ98866_1.
- 5-acetamido-3,5-dideoxy-D-glycero-alpha-D-galacto-non-2-ulopyranosonate ⇌ Pyruvate + N-Acetyl-D-mannosamine in the cytosol. N-Acetylneuraminate pyruvate-lyase (N-acetyl-D-mannosamine-forming) (EC 4.1.3.3), encoded by QQQ98668_1 or QQQ98866_1.
- 5-acetamido-3,5-dideoxy-D-glycero-beta-D-galacto-non-2-ulopyranosonate ⇌ Pyruvate + N-Acetyl-D-mannosamine in the cytosol. N-Acetylneuraminate pyruvate-lyase (N-acetyl-D-mannosamine-forming) (EC 4.1.3.3), encoded by QQQ98668_1 or QQQ98866_1.
- N-Acetyl-D-glucosamine 6-phosphate ⇌ N-Acetylmannosamine 6-phosphate in the cytosol. N-Acetyl-D-glucosamine 6-phosphate 2-epimerase (EC 5.1.3.9), encoded by QQQ98865_1.
- N-Acyl-D-mannosamine 6-phosphate ⇌ N-Acyl-D-glucosamine 6-phosphate in the cytosol. N-Acyl-D-glucosamine 6-phosphate 2-epimerase (EC 5.1.3.9), encoded by QQQ98865_1.

Genes: QQQ98668_1, QQQ98866_1, QQQ98865_1

Subsystem: N-acetylneuraminate and N-acetylmannosamine degradation I